L-lysine degradation via saccharopine pathway in Salicibibacter cibarius

Class: Amino-acid degradation. Proteins placed by automatic annotation (unreviewed entries).

Sub-pathway: glutaryl-CoA from L-lysine
Step 6 of 6: dihydrolipoyllysine-residue succinyltransferase (EC 2.3.1.61). Genes: odhB (HUG15_11345, A0A7T7CBK7)
  N(6)-[(R)-dihydrolipoyl]-L-lysyl-[protein] + succinyl-CoA = N(6)-[(R)-S(8)-succinyldihydrolipoyl]-L-lysyl-[protein] + CoA [RHEA:15213]
